3-deoxy-D-manno-octulosonate biosynthesis in Thalassovita mediterranea

Class: Carbohydrate biosynthesis. Proteins placed by automatic annotation (unreviewed entries).

Sub-pathway: 3-deoxy-D-manno-octulosonate from D-ribulose 5-phosphate
Step 2 of 3: 3-deoxy-8-phosphooctulonate synthase (EC 2.5.1.55). Genes: kdsA (TM5383_02234, A0A0P1H5W7)
  D-arabinose 5-phosphate + phosphoenolpyruvate + H2O = 3-deoxy-alpha-D-manno-2-octulosonate-8-phosphate + phosphate [RHEA:14053]
